# Glutathione metabolism - Serratia nevei
KEGG pathway snev00480
Organism: Serratia nevei (Prokaryotes > Bacteria > Enterobacteria > Serratia)
Genes are placed on KEGG's reference pathway by orthology. The organism may not use every step.
Class: Metabolism > Metabolism of other amino acids

Glutathione biosynthesis, glutamate => glutathione (module M00118, complete in this genome):
1) L-Glutamate => gamma-L-Glutamyl-L-cysteine. ATP + L-Glutamate + L-Cysteine <=> ADP + Orthophosphate + gamma-L-Glutamyl-L-cysteine (R00894, EC 6.3.2.2). Catalysed by glutamate---cysteine ligase: gshA (OI978_02475); glutamate---cysteine ligase / carboxylate-amine ligase: OI978_17140.
2) gamma-L-Glutamyl-L-cysteine => Glutathione. ATP + gamma-L-Glutamyl-L-cysteine + Glycine <=> ADP + Orthophosphate + Glutathione (R00497, EC 6.3.2.3). Catalysed by glutathione synthase: gshB (OI978_10720).

Further reactions:
  5-Oxoproline => L-Glutamate. ATP + 5-Oxoproline + 2 H2O <=> ADP + Orthophosphate + L-Glutamate (R00251, EC 3.5.2.9). Catalysed by 5-oxoprolinase (ATP-hydrolysing) subunit A: pxpA (OI978_00380); 5-oxoprolinase (ATP-hydrolysing) subunit B: pxpB (OI978_00390); 5-oxoprolinase (ATP-hydrolysing) subunit C: OI978_00385.
  NADPH + Glutathione disulfide => NADP+ + Glutathione. 2 Glutathione + NADP+ <=> Glutathione disulfide + NADPH + H+ (R00115, EC 1.8.1.7). Catalysed by glutathione reductase (NADPH): gorA (OI978_07460).
  Glutathione => Glutathione disulfide. Hydrogen peroxide + 2 Glutathione <=> Glutathione disulfide + 2 H2O (R00274, EC 1.11.1.9). Catalysed by glutathione peroxidase: OI978_22250, OI978_22345.
  Glutathione => Cys-Gly + L-Glutamate. Glutathione + H2O <=> Cys-Gly + L-Glutamate (R00494, EC 3.4.19.13). Catalysed by gamma-glutamyltranspeptidase / glutathione hydrolase: ggt (OI978_01695).
  Cys-Gly => Glycine + L-Cysteine. Cys-Gly + H2O <=> L-Cysteine + Glycine (R00899, EC 3.4.11.1, 3.4.11.2, 3.4.11.23, 3.4.13.-). Catalysed by leucyl aminopeptidase: pepA (OI978_04135); aminopeptidase N: pepN (OI978_24805); dipeptidase D: pepD (OI978_02145); PepB aminopeptidase: pepB (OI978_13555).
  Glutathione + L-Amino acid => (5-L-Glutamyl)-L-amino acid + Cys-Gly. Glutathione + L-Amino acid <=> Cys-Gly + (5-L-Glutamyl)-L-amino acid (R01262, EC 2.3.2.2). Catalysed by gamma-glutamyltranspeptidase / glutathione hydrolase: ggt.
  RX + Glutathione => R-S-Glutathione. RX + Glutathione <=> Halide + R-S-Glutathione (R03522, EC 2.5.1.18). Catalysed by glutathione S-transferase: OI978_08850, yfcF (OI978_09515), OI978_16895, gstA (OI978_19240), gstA (OI978_25250), OI978_25650, OI978_26710.
  R-S-Glutathione => R-S-Cysteinylglycine + L-Glutamate. R-S-Glutathione + H2O <=> R-S-Cysteinylglycine + L-Glutamate (R03916, EC 2.3.2.2). Catalysed by gamma-glutamyltranspeptidase / glutathione hydrolase: ggt.
  R-S-Cysteinylglycine => S-Substituted L-cysteine + Glycine. R-S-Cysteinylglycine + H2O <=> S-Substituted L-cysteine + Glycine (R04951, EC 3.4.11.1, 3.4.11.2, 3.4.11.23, 3.4.13.-). Catalysed by leucyl aminopeptidase: pepA; aminopeptidase N: pepN; dipeptidase D: pepD; PepB aminopeptidase: pepB.
  Glutathione <=> Cys-Gly + 5-Oxoproline (R11861, EC 4.3.2.7). Catalysed by glutathione-specific gamma-glutamylcyclotransferase: OI978_17925.
  Glutathione => Glutathione disulfide. 2 Glutathione + ROOH <=> Glutathione disulfide + H2O + ROH (R12578, EC 1.11.1.27). Catalysed by glutathione-dependent peroxiredoxin: OI978_07225.
  NADP+ => NADPH. Isocitrate + NADP+ <=> 2-Oxoglutarate + CO2 + NADPH + H+ (R00267, EC 1.1.1.42). Catalysed by isocitrate dehydrogenase: icd (OI978_22965).
  NADP+ => NADPH. 6-Phospho-D-gluconate + NADP+ <=> D-Ribulose 5-phosphate + CO2 + NADPH + H+ (R01528, EC 1.1.1.44). Catalysed by 6-phosphogluconate dehydrogenase: gndA (OI978_25765).
  NADP+ => NADPH. beta-D-Glucose 6-phosphate + NADP+ <=> D-Glucono-1,5-lactone 6-phosphate + NADPH + H+ (R02736, EC 1.1.1.363, 1.1.1.49). Catalysed by glucose-6-phosphate 1-dehydrogenase: zwf (OI978_18630).
  L-Ornithine => Putrescine. L-Ornithine <=> Putrescine + CO2 (R00670, EC 4.1.1.17). Catalysed by ornithine decarboxylase: speF (OI978_04330), speF (OI978_10630).
  Putrescine => Spermidine. S-Adenosylmethioninamine + Putrescine <=> 5'-Methylthioadenosine + Spermidine (R01920, EC 2.5.1.16). Catalysed by spermidine synthase: speE (OI978_10820).
  Cadaverine => Aminopropylcadaverine. S-Adenosylmethioninamine + Cadaverine <=> 5'-Methylthioadenosine + Aminopropylcadaverine (R08359, EC 2.5.1.16). Catalysed by spermidine synthase: speE.

Modules complete in this genome:
  Glutathione biosynthesis, glutamate => glutathione (M00118)
